EMBL GEMs Bacillus farraginis DSM 16013: Glycine and Serine Metabolism
Organism: Bacillus farraginis DSM 16013
12 reactions and 13 genes.
The model file names no subsystems; reactions are grouped by the subsystem or pathway that their identifiers have in BiGG, VMH, KEGG or MetaCyc, so a group may be only a fragment of its pathway.

- L-Alanine + Glyoxylate <=> Glycine + Pyruvate in the cytosol. Alanine glyoxylate aminotransferase  irreversible (EC 2.6.1.44), encoded by WP_058002705.1.
- L-Serine + 5,6,7,8-Tetrahydrofolate <=> Glycine + H2O + 5,10-Methylenetetrahydrofolate in the cytosol. Glycine hydroxymethyltransferase, reversible (EC 2.1.2.1), encoded by WP_058005265.1.
- Acetyl-CoA + Glycine <=> L-2-Amino-3-oxobutanoate + Coenzyme A in the cytosol. Glycine C-acetyltransferase (EC 2.3.1.37), encoded by WP_058005740.1 or WP_083498455.1.
- Nicotinamide adenine dinucleotide phosphate + D-Serine <=> 2-Aminomalonate semialdehyde + H+ + Nicotinamide adenine dinucleotide phosphate - reduced in the cytosol. D-serine dehydrogenase, encoded by WP_083498373.1.
- Nicotinamide adenine dinucleotide phosphate + L-Serine <=> 2-Aminomalonate semialdehyde + H+ + Nicotinamide adenine dinucleotide phosphate - reduced in the cytosol. L-serine dehydrogenase (EC 1.1.1.276), encoded by WP_083498373.1.
- ATP + (R)-Glycerate => D-Glycerate 2-phosphate + ADP + H+ in the cytosol. Glycerate kinase (EC 2.7.1.31), encoded by WP_058004127.1.
- 3-Phospho-D-glycerate + Nicotinamide adenine dinucleotide => 3-Phosphohydroxypyruvate + H+ + Nicotinamide adenine dinucleotide - reduced in the cytosol. Phosphoglycerate dehydrogenase (EC 1.1.1.95), encoded by WP_058005691.1.
- 3-Phosphohydroxypyruvate + L-Glutamate => 2-Oxoglutarate + O-Phospho-L-serine in the cytosol. Phosphoserine transaminase (EC 2.6.1.52), encoded by WP_058002705.1 or WP_058005103.1.
- H2O + O-Phospho-L-serine => Phosphate + L-Serine in the cytosol. Phosphoserine phosphatase (L-serine) (EC 3.1.3.3), encoded by WP_058005324.1.
- L-Serine => Ammonium + Pyruvate in the cytosol. L-serine deaminase (EC 4.3.1.19), encoded by WP_058002610.1 and WP_058002611.1.
- H2O + O2 + Sarcosine => Formaldehyde + Glycine + Hydrogen peroxide in the cytosol. Sarcosine oxidase (EC 1.5.3.1), encoded by WP_058004607.1.
- D-Serine => Ammonium + Pyruvate in the cytosol. D-serine deaminase (EC 4.3.1.18), encoded by WP_058003176.1.

Genes: WP_058002705.1, WP_083498373.1, WP_058005265.1, WP_058005740.1, WP_083498455.1, WP_058004127.1, WP_058005691.1, WP_058005103.1, WP_058005324.1, WP_058004607.1, WP_058003176.1, WP_058002610.1, WP_058002611.1